Glutamine biosynthesis in Candidatus Cloacimonas acidaminovorans Evry

Genome GCF_000146065.2 (Other_Bacteria); 3 of 6 orthologous groups present.

- GdhA, Glutamate dehydrogenase (COG0334; EC 1.4.1.2;EC 1.4.1.4): CLOAM_RS05720 (WP_044278990.1, 445 aa)
  L-glutamate + NAD(+) + H2O = 2-oxoglutarate + NH4(+) + NADH + H(+); L-glutamate + NADP(+) + H2O = 2-oxoglutarate + NH4(+) + NADPH + H(+)
- GlnA, Glutamine synthetase (COG0174; EC 6.3.1.2): CLOAM_RS02990 (WP_015424375.1, 473 aa)
  L-glutamate + NH4(+) + ATP = L-glutamine + ADP + phosphate + H(+)
- GltD, NADPH-dependent glutamate synthase small chain (COG0493; EC 1.4.1.13): CLOAM_RS07655 (WP_044279085.1, 817 aa), CLOAM_RS07920 (WP_052293580.1, 1112 aa)
  2 L-glutamate + NADP(+) = L-glutamine + 2-oxoglutarate + NADPH + H(+)
Not found in this genome: GltB1 (COG0067), GltB2 (COG0069), GltB3 (COG0070)
